Organism: Trochodendron aralioides
Source: MapMan bin assignment (PLAZA 5.0)

Chaperone component (3):
TAR374G0401, TAR374G0168, TAR375G0135

Membrane anchor component PEX3 (2):
TAR622G1360, TAR629G1642

PEX3-recruiting component PEX16 (2):
TAR636G2513 TAR629G0568

MapMan bin: Protein translocation > peroxisome > PEX19 insertion system
Identifier: 23.4.2
Parent bin: Protein translocation > peroxisome
Child terms with annotated genes: Protein translocation > peroxisome > PEX19 insertion system > chaperone component PEX19 (3); Protein translocation > peroxisome > PEX19 insertion system > membrane anchor component PEX3 (2); Protein translocation > peroxisome > PEX19 insertion system > PEX3-recruiting component PEX16 (2)
